Menaquinone biosynthesis in Salinispira pacifica

Class: Quinol/quinone metabolism. Proteins placed by automatic annotation (unreviewed entries).

Other members. Genes: L21SP2_3060 (V5WLE9)
